Protein modification > phosphorylation > CMGC protein kinase superfamily > protein kinase (MAPK)
Vanilla planifolia, MapMan bin assignment (PLAZA 5.0)

Identifier: 18.4.3.6
Parent bin: Protein modification > phosphorylation > CMGC protein kinase superfamily

Genes assigned to this bin (18):
HPP92_004050, HPP92_024164, HPP92_008323, HPP92_026411, HPP92_006277, HPP92_001757, HPP92_013899, HPP92_024175, HPP92_023297, HPP92_008923, HPP92_024313, HPP92_026197, HPP92_003605, HPP92_024285, HPP92_028538, HPP92_015084, HPP92_006413, HPP92_023270
